A KEGG organism pathway
Organism: Thermofilum pendens (Prokaryotes > Archaea > Thermoproteota > Thermofilum)
The steps and any description are KEGG's general ones. This genome's genes are matched to them by orthology.

## Reactions
Acetyl-CoA => Acetoacetyl-CoA. 2 Acetyl-CoA <=> CoA + Acetoacetyl-CoA (R00238, EC 2.3.1.9). Catalysed by acetyl-CoA C-acetyltransferase: Tpen_0765.
D-Ribulose 1,5-bisphosphate => 2-Phosphoglycolate + 3-Phospho-D-glycerate. D-Ribulose 1,5-bisphosphate + Oxygen <=> 3-Phospho-D-glycerate + 2-Phosphoglycolate (R03140, EC 4.1.1.39). Catalysed by ribulose-bisphosphate carboxylase large chain: Tpen_1227.
2-Phosphoglycolate => Glycolate. 2-Phosphoglycolate + H2O <=> Glycolate + Orthophosphate (R01334, EC 3.1.3.18). Catalysed by phosphoglycolate phosphatase: Tpen_1633.
Glycolate + Oxygen <=> Glyoxylate + Hydrogen peroxide (R00475, EC 1.1.3.15). Catalysed by glycolate dehydrogenase iron-sulfur subunit: Tpen_1371.
Hydroxypyruvate => D-Glycerate. D-Glycerate + NAD+ <=> Hydroxypyruvate + NADH + H+ (R01388, EC 1.1.1.26). Catalysed by glyoxylate reductase: Tpen_0823.
Formate <=> CO2. Formate + NAD+ <=> H+ + CO2 + NADH (R00519, EC 1.17.1.9). Catalysed by formate dehydrogenase major subunit: Tpen_1408; formate dehydrogenase iron-sulfur subunit: Tpen_1409, Tpen_0189; formate dehydrogenase subunit gamma: Tpen_1410.
Glycolate => Glyoxylate. Glycolate + Acceptor <=> Glyoxylate + Reduced acceptor (R00476, EC 1.1.99.14). Catalysed by glycolate dehydrogenase iron-sulfur subunit: Tpen_1371.
Glycolate <=> Glyoxylate. Glycolate + NAD+ <=> Glyoxylate + NADH + H+ (R00717, EC 1.1.1.26). Catalysed by glyoxylate reductase: Tpen_0823.
L-Glutamate => L-Glutamine. ATP + L-Glutamate + Ammonia <=> ADP + Orthophosphate + L-Glutamine (R00253, EC 6.3.1.2). Catalysed by glutamine synthetase: Tpen_1089.
D-Glycerate => 2-Phospho-D-glycerate. D-Glycerate + ATP <=> 2-Phospho-D-glycerate + ADP (R08572, EC 2.7.1.165). Catalysed by glycerate 2-kinase: Tpen_0207.
Acetate => Acetyl-CoA. ATP + Acetate + CoA <=> AMP + Diphosphate + Acetyl-CoA (R00235, EC 6.2.1.1). Catalysed by acetyl-CoA synthetase: Tpen_0893, Tpen_1611.

This pathway is Glyoxylate and dicarboxylate metabolism - Thermofilum pendens.
KEGG pathway tpe00630
Class: Metabolism > Carbohydrate metabolism

## Modules complete in this genome
Pentose bisphosphate pathway (nucleoside degradation), archaea, nucleoside/NMP => 3-PGA/glycerone phosphate (M00968)
